EMBL GEMs Hydrogenimonas thermophila EP1 55 1: Aromatic Compound degradation
Organism: Hydrogenimonas thermophila EP1 55 1
3 reactions and 1 gene.
The model file names no subsystems; reactions are grouped by the subsystem or pathway that their identifiers have in BiGG, VMH, KEGG or MetaCyc, so a group may be only a fragment of its pathway.

1. Benzyl alcohol dehydrogenase (BZALDH), EC 1.1.1.90
   Nicotinamide adenine dinucleotide + Benzyl alcohol ⇌ H+ + Nicotinamide adenine dinucleotide - reduced + Benzaldehyde  (cytosol)

2. Benzaldehyde dehydrogenase (BZDH), EC 1.2.1.29
   H2O + Nicotinamide adenine dinucleotide + Benzaldehyde → 2 H+ + Nicotinamide adenine dinucleotide - reduced + Benzoate  (cytosol)
   Genes: WP_092913035.1

3. VNDH 2 (VNDH_2), EC 1.2.1.64
   H2O + Nicotinamide adenine dinucleotide + 4-Hydroxybenzaldehyde → 4-Hydroxybenzoate + 2 H+ + Nicotinamide adenine dinucleotide - reduced  (cytosol)
   Genes: WP_092913035.1